MapMan bin: RNA processing > pre-mRNA splicing > U2-type-intron-specific major spliceosome > U2 small nuclear ribonucleoprotein particle (snRNP) > splicing factor 3B complex
Species: Trochodendron aralioides
Database: MapMan bin assignment (PLAZA 5.0)
Identifier: 16.2.1.2.4
Parent bin: RNA processing > pre-mRNA splicing > U2-type-intron-specific major spliceosome > U2 small nuclear ribonucleoprotein particle (snRNP)
Child terms with annotated genes: RNA processing > pre-mRNA splicing > U2-type-intron-specific major spliceosome > U2 small nuclear ribonucleoprotein particle (snRNP) > splicing factor 3B complex > component SF3B1 (2); RNA processing > pre-mRNA splicing > U2-type-intron-specific major spliceosome > U2 small nuclear ribonucleoprotein particle (snRNP) > splicing factor 3B complex > component SF3B2 (2); RNA processing > pre-mRNA splicing > U2-type-intron-specific major spliceosome > U2 small nuclear ribonucleoprotein particle (snRNP) > splicing factor 3B complex > component SF3B3 (1); RNA processing > pre-mRNA splicing > U2-type-intron-specific major spliceosome > U2 small nuclear ribonucleoprotein particle (snRNP) > splicing factor 3B complex > component SF3B4 (3); RNA processing > pre-mRNA splicing > U2-type-intron-specific major spliceosome > U2 small nuclear ribonucleoprotein particle (snRNP) > splicing factor 3B complex > component SF3B5 (1); RNA processing > pre-mRNA splicing > U2-type-intron-specific major spliceosome > U2 small nuclear ribonucleoprotein particle (snRNP) > splicing factor 3B complex > component SF3B6 (1)

RNA processing > pre-mRNA splicing > U2-type-intron-specific major spliceosome > U2 small nuclear ribonucleoprotein particle (snRNP) > splicing factor 3B complex > component SF3B1 (2):
- TAR636G3251
- TAR629G3161

RNA processing > pre-mRNA splicing > U2-type-intron-specific major spliceosome > U2 small nuclear ribonucleoprotein particle (snRNP) > splicing factor 3B complex > component SF3B2 (2):
- TAR624G1447
- TAR626G0204

RNA processing > pre-mRNA splicing > U2-type-intron-specific major spliceosome > U2 small nuclear ribonucleoprotein particle (snRNP) > splicing factor 3B complex > component SF3B3 (1):
TAR369G0684

RNA processing > pre-mRNA splicing > U2-type-intron-specific major spliceosome > U2 small nuclear ribonucleoprotein particle (snRNP) > splicing factor 3B complex > component SF3B4 (3):
- TAR376G0105
- TAR625G0488
- TAR628G0051

RNA processing > pre-mRNA splicing > U2-type-intron-specific major spliceosome > U2 small nuclear ribonucleoprotein particle (snRNP) > splicing factor 3B complex > component SF3B5 (1):
TAR365G0659

RNA processing > pre-mRNA splicing > U2-type-intron-specific major spliceosome > U2 small nuclear ribonucleoprotein particle (snRNP) > splicing factor 3B complex > component SF3B6 (1):
- TAR633G2719
